A KEGG organism pathway
Organism: Puccinia striiformis f. sp. tritici (wheat yellow rust fungus) (Eukaryotes > Fungi > Basidiomycetes > Pucciniomycetes)
The steps and any description are KEGG's general ones. This genome's genes are matched to them by orthology.

Reaction sequence 1:
(1) D-Fructose 6-phosphate => D-Glucosamine 6-phosphate. L-Glutamine + D-Fructose 6-phosphate <=> L-Glutamate + D-Glucosamine 6-phosphate (R00768, EC 2.6.1.16). Catalysed by glutamine---fructose-6-phosphate transaminase (isomerizing): Pst134EA_005323.
(2) D-Glucosamine 6-phosphate => N-Acetyl-D-glucosamine 6-phosphate. Acetyl-CoA + D-Glucosamine 6-phosphate <=> CoA + N-Acetyl-D-glucosamine 6-phosphate (R02058, EC 2.3.1.4). Catalysed by glucosamine-phosphate N-acetyltransferase: Pst134EA_005543.
(3) N-Acetyl-D-glucosamine 6-phosphate <=> N-Acetyl-alpha-D-glucosamine 1-phosphate (R08193, EC 5.4.2.3). Catalysed by phosphoacetylglucosamine mutase: Pst134EA_011545, Pst134EA_017428.
(4) N-Acetyl-alpha-D-glucosamine 1-phosphate => UDP-N-acetyl-alpha-D-glucosamine. UTP + N-Acetyl-alpha-D-glucosamine 1-phosphate <=> Diphosphate + UDP-N-acetyl-alpha-D-glucosamine (R00416, EC 2.7.7.23). Catalysed by UDP-N-acetylglucosamine/UDP-N-acetylgalactosamine diphosphorylase: Pst134EA_015434.

Reaction sequence 2:
(1) alpha-D-Glucose => alpha-D-Glucose 6-phosphate. ATP + alpha-D-Glucose <=> ADP + alpha-D-Glucose 6-phosphate (R01786, EC 2.7.1.1). Catalysed by hexokinase: Pst134EA_021483, Pst134EA_026996.
(2) alpha-D-Glucose 6-phosphate <=> D-Glucose 1-phosphate. D-Glucose 1-phosphate <=> alpha-D-Glucose 6-phosphate (R00959, EC 5.4.2.2). Catalysed by phosphoglucomutase: Pst134EA_009213.
(3) D-Glucose 1-phosphate <=> UDP-glucose. UTP + D-Glucose 1-phosphate <=> Diphosphate + UDP-glucose (R00289, EC 2.7.7.9). Catalysed by UTP--glucose-1-phosphate uridylyltransferase: Pst134EA_011062.

Reaction sequence 3:
(1) D-Mannose => D-Mannose 6-phosphate. ATP + D-Mannose <=> ADP + D-Mannose 6-phosphate (R01326, EC 2.7.1.1). Catalysed by hexokinase: Pst134EA_021483, Pst134EA_026996.
(2) D-Mannose 6-phosphate <=> D-Mannose 1-phosphate (R01818, EC 5.4.2.8). Catalysed by phosphomannomutase: Pst134EA_025626.
(3) D-Mannose 1-phosphate <=> GDP-mannose. GTP + D-Mannose 1-phosphate <=> Diphosphate + GDP-mannose (R00885, EC 2.7.7.13). Catalysed by mannose-1-phosphate guanylyltransferase: Pst134EA_000379, Pst134EA_027081.

Reaction sequence 4:
(1) alpha-D-Galactose => alpha-D-Galactose 1-phosphate. ATP + alpha-D-Galactose <=> ADP + alpha-D-Galactose 1-phosphate (R01092, EC 2.7.1.6). Catalysed by galactokinase: Pst134EA_006961.
(2) alpha-D-Galactose 1-phosphate <=> UDP-alpha-D-galactose. UDP-glucose + alpha-D-Galactose 1-phosphate <=> D-Glucose 1-phosphate + UDP-alpha-D-galactose (R00955, EC 2.7.7.12). Catalysed by UDPglucose--hexose-1-phosphate uridylyltransferase: Pst134EA_003369, Pst134EA_003395.

Reaction sequence 5:
(1) UDP-glucose <=> UDP-alpha-D-galactose (R00291, EC 5.1.3.2). Catalysed by UDP-glucose 4-epimerase: Pst134EA_015143, Pst134EA_021198.
(2) UDP-alpha-D-galactose <=> UDP-alpha-D-galactofuranose (R00505, EC 5.4.99.9). Catalysed by UDP-galactopyranose mutase: Pst134EA_019121.

Reaction sequence 6 (genes listed for only part of it):
(1) UDP-glucose => UDP-glucuronate. UDP-glucose + H2O + 2 NAD+ <=> UDP-glucuronate + 2 NADH + 2 H+ (R00286, EC 1.1.1.22). Catalysed by UDPglucose 6-dehydrogenase: Pst134EA_023226.
(2) UDP-glucuronate => UDP-D-xylose. UDP-glucuronate <=> UDP-D-xylose + CO2 (R01384, EC 4.1.1.35). Catalysed by UDP-glucuronate decarboxylase: Pst134EA_013478.
(3) UDP-D-xylose <=> UDP-L-arabinose. Reaction R01473. No gene is listed for this step.

Further reactions:
N-Acetyl-alpha-D-galactosamine 1-phosphate <=> UDP-N-acetyl-D-galactosamine. UTP + N-Acetyl-alpha-D-galactosamine 1-phosphate <=> Diphosphate + UDP-N-acetyl-D-galactosamine (R10183, EC 2.7.7.83). Catalysed by UDP-N-acetylglucosamine/UDP-N-acetylgalactosamine diphosphorylase: Pst134EA_015434.
D-Fructose 6-phosphate <=> D-Mannose 6-phosphate. D-Mannose 6-phosphate <=> D-Fructose 6-phosphate (R00772, EC 5.3.1.8). Catalysed by mannose-6-phosphate isomerase: Pst134EA_008945, Pst134EA_008946.
UDP-N-acetyl-alpha-D-glucosamine => Chitin. UDP-N-acetyl-alpha-D-glucosamine + Chitin <=> UDP + Chitin (R02335, EC 2.4.1.16). Catalysed by chitin synthase: Pst134EA_000077, Pst134EA_009475, Pst134EA_009918, Pst134EA_013653, Pst134EA_015074, Pst134EA_015547, Pst134EA_018911, Pst134EA_018915, Pst134EA_026738, Pst134EA_031785.
Chitin => N-Acetyl-D-glucosamine. Chitin + H2O <=> N-Acetyl-D-glucosamine + Chitin (R01206, EC 3.2.1.14). Catalysed by chitinase: Pst134EA_000177, Pst134EA_002638, Pst134EA_002825, Pst134EA_002826, Pst134EA_002831, Pst134EA_002832, Pst134EA_005206, Pst134EA_005268, Pst134EA_005396, Pst134EA_015403, Pst134EA_015953, Pst134EA_021048, Pst134EA_028187, Pst134EA_028200, Pst134EA_031320.
D-Glucosamine => D-Glucosamine 6-phosphate. ATP + D-Glucosamine <=> ADP + D-Glucosamine 6-phosphate (R01961, EC 2.7.1.1). Catalysed by hexokinase: Pst134EA_021483, Pst134EA_026996.
Chitin => Chitosan. Chitin + n H2O <=> Chitosan + n Acetate (R02333, EC 3.5.1.41). Catalysed by chitin deacetylase: Pst134EA_006830, Pst134EA_011706, Pst134EA_013819, Pst134EA_017878, Pst134EA_026825, Pst134EA_031670, Pst134EA_031725, Pst134EA_031998.
Chitin => Chitobiose. Chitin + H2O <=> Chitobiose + Chitin (R02334, EC 3.2.1.14). Catalysed by chitinase: Pst134EA_000177, Pst134EA_002638, Pst134EA_002825, Pst134EA_002826, Pst134EA_002831, Pst134EA_002832, Pst134EA_005206, Pst134EA_005268, Pst134EA_005396, Pst134EA_015403, Pst134EA_015953, Pst134EA_021048, Pst134EA_028187, Pst134EA_028200, Pst134EA_031320.
Chitobiose => N-Acetyl-D-glucosamine. Chitobiose + H2O <=> 2 N-Acetyl-D-glucosamine (R00022, EC 3.2.1.52). Catalysed by hexosaminidase: Pst134EA_011485.
alpha-D-Glucose 6-phosphate <=> beta-D-Fructose 6-phosphate (R02740, EC 5.3.1.9). Catalysed by glucose-6-phosphate isomerase: Pst134EA_024390.
alpha-D-Glucose 6-phosphate <=> D-Fructose 6-phosphate (R13199, EC 5.3.1.9). Catalysed by glucose-6-phosphate isomerase: Pst134EA_024390.
D-Fructose => D-Fructose 6-phosphate. ATP + D-Fructose <=> ADP + D-Fructose 6-phosphate (R00760, EC 2.7.1.1). Catalysed by hexokinase: Pst134EA_021483, Pst134EA_026996.

Name of this pathway: Amino sugar and nucleotide sugar metabolism - Puccinia striiformis f. sp. tritici (wheat yellow rust fungus)
KEGG pathway pstr00520
Class: Metabolism > Glycan biosynthesis and metabolism

Modules complete in this genome:
UDP-Glc biosynthesis, Glc => UDP-Glc (M00549)
UDP-Gal biosynthesis, Gal => UDP-Gal (M00554)
UDP-GlcNAc biosynthesis, eukaryotes, Fru-6P => UDP-GlcNAc (M00892)
UDP-Galf biosynthesis, UDP-Glc => UDP-Galf (M01004)
GDP-Man biosynthesis, Man => GDP-Man (M01015)
GDP-Man biosynthesis, Fru-6P => GDP-Man (M01000)
